# Plec
Organism: Rattus norvegicus (translated from human by orthology)
Evidence: text mining, prediction, high-throughput screens or automatic expansion of pathway diagrams; not curated as such by hand
Identifier: A0A0G2K5T2

Text-mined or predicted regulation:
Camk2a acts on Plec [NetworKIN; PMID 17570479]
Cdk2 acts on Plec [NetworKIN; PMID 17570479]
D4A5V8 acts on Plec [NetworKIN; PMID 17570479]
F7FJ32 acts on Plec [NetworKIN; PMID 17570479]
Gsk3b acts on Plec [NetworKIN; PMID 17570479]
Insr acts on Plec [NetworKIN; PMID 17570479]
Mapk8 acts on Plec [NetworKIN; PMID 17570479]
Prkcb (Protein kinase C beta type) acts on Plec [NetworKIN; PMID 17570479]
Prkg1 acts on Plec [NetworKIN; PMID 17570479]
Rps6ka3 acts on Plec [NetworKIN; PMID 17570479]
A6HTZ6 induces transcription of Plec [ExTRI, ReMap, DoRothEA confidence D; PMID 1545787]
Transcription factors without a cited paper, each regulates transcription of Plec: A0A0A0MY02, A0A8I5ZW83, A0A8I5ZY95, A6HRJ3, A6IHA5, A6JIQ4, A6JL60, A6JMJ5, A6K4S7, A6KCI3, Arid2, Arid3a, Atf3, Atf7, B0BMU5, Bcl11a, Bcl6, Cebpd, Clock, Creb1, Crem, Cux1, E2f6, Ebf1, Elf3, Erg, Esrra, Etv1, Etv4, Fli1, Fosl1, Fosl2, Foxk2, Foxm1, Foxp2, Gata6, Grhl2, Hbp1, Hsf1, Irf1, Irf2, Irf9, Jun, Jund, Kdm5b, Maf, Maff, Maz, Mbd2, Mbd3, Mxi1, Mynn, Ncoa2, Neurod1, Nfe2, Nfic, Nfkb1, Nfkb2, Nr1h2, Nr2c2, Nr2f1, Nr2f2, Nr2f6, Nr4a1, Nrf1, Pax5, Pgr, Prdm14, Rara, Rela, Rfx1, Runx2, Rxra, Setdb1, Six5, Smad1, Smad3, Smad5, Snai2, Sox6, Sox9, Sp4, Srebf1, Srebf2, Stat5b, Tbp, Tcf12, Tcf3, Tcf7l2, Tead4, Tfdp1, Tp53, Twist1, Usf2, Yy1, Zeb2, Zfp318, Zfp658, Zfx, Zhx2, Zkscan1, Znf740, Znf750 [ReMap, DoRothEA confidence D]; A0A8I5ZJF5, A6HC66, A6HIJ2, A6I0N3, Bhlhe40, Creb3l1, Thap1, Zeb1, Znf143 [JASPAR, ReMap, DoRothEA confidence C]; A0A8I5ZMQ8, E2f4, Esr1, Ets1, Hnf4a, Runx1, Zfp263 [PAZAR, ReMap, DoRothEA confidence B]; A0A8I6AMA1, Klf5, Klf6, Max, Rbpj, Relb, Sp1, Tcf7 [HOCOMOCO, ReMap, DoRothEA confidence C]; A6KC47 [HOCOMOCO, PAZAR, ReMap, DoRothEA confidence B]; Egr1 [JASPAR, PAZAR, ReMap, DoRothEA confidence B]; Fos [ENCODE-proximal, PAZAR, DoRothEA confidence D]; Foxa1, Gata3, Tal1 [PAZAR, DoRothEA confidence D]; Hnf4g, Klf1, Nfe2l2 [HOCOMOCO, JASPAR, ReMap, DoRothEA confidence C]; Lyl1 [ARACNe-GTEx, ReMap, DoRothEA confidence C]; Mnt [ARACNe-GTEx, JASPAR, ReMap, DoRothEA confidence B]; Myc, Nr3c1 [ENCODE-proximal, HOCOMOCO, JASPAR, ReMap, DoRothEA confidence C]; Spi1 [ENCODE-proximal]; Tfap2a [ENCODE-proximal, JASPAR, ReMap, DoRothEA confidence C]; Tfap2c [ENCODE-proximal, PAZAR, ReMap, DoRothEA confidence B]; Zbtb7a [ARACNe-GTEx, ENCODE-proximal, ReMap, DoRothEA confidence C]